One subsystem of Lelliottia_amnigena_S22_bc22__testmultiplegenomes_RAST_fbamodel_SEED_model (TheMEMOLab/SalmonMicrobialGenomeAtlas_SMGA), a genome-scale metabolic model of Lelliottia amnigena: 20 reactions and 21 genes.
The model file names no subsystems; reactions are grouped by the subsystem or pathway that their identifiers have in BiGG, VMH, KEGG or MetaCyc, so a group may be only a fragment of its pathway.

1. ATP:2-dehydro-3-deoxy-D-gluconate 6-phosphotransferase, EC 2.7.1.178, 2.7.1.45
   ATP + 2-keto-3-deoxygluconate -> ADP + H+ + 2-Keto-3-deoxy-6-phosphogluconate  (cytosol_0)
   Genes: Lelliottia_amnigena_S22_bc22__testmultiplegenomes.RAST.CDS.2635

2. 2 dehydro 3 deoxy D gluconate 6 phosphate D glyceraldehyde 3 phosphate lyase, EC 4.1.2.-, 4.1.2.14
   2-Keto-3-deoxy-6-phosphogluconate -> Pyruvate + Glyceraldehyde3-phosphate  (cytosol_0)
   Genes: Lelliottia_amnigena_S22_bc22__testmultiplegenomes.RAST.CDS.4397

3. sedoheptulose 7 phosphate D glyceraldehyde 3 phosphate glyceronetransferase, EC 2.2.1.2
   Glyceraldehyde3-phosphate + Sedoheptulose7-phosphate <-> D-fructose-6-phosphate + D-Erythrose4-phosphate  (cytosol_0)
   Genes: Lelliottia_amnigena_S22_bc22__testmultiplegenomes.RAST.CDS.1687 or Lelliottia_amnigena_S22_bc22__testmultiplegenomes.RAST.CDS.3774

4. Sedoheptulose 7 phosphate D glyceraldehyde 3 phosphate glycolaldehyde transferase, EC 2.2.1.1
   Glyceraldehyde3-phosphate + Sedoheptulose7-phosphate <-> ribose-5-phosphate + D-Xylulose5-phosphate  (cytosol_0)
   Genes: (Lelliottia_amnigena_S22_bc22__testmultiplegenomes.RAST.CDS.3279 or Lelliottia_amnigena_S22_bc22__testmultiplegenomes.RAST.CDS.3773) or Lelliottia_amnigena_S22_bc22__testmultiplegenomes.RAST.CDS.3877 or Lelliottia_amnigena_S22_bc22__testmultiplegenomes.RAST.CDS.3876

5. D ribose 5 phosphate aldose ketose isomerase, EC 5.3.1.6
   ribose-5-phosphate <-> D-Ribulose5-phosphate  (cytosol_0)
   Genes: Lelliottia_amnigena_S22_bc22__testmultiplegenomes.RAST.CDS.3287

6. D-Ribulose-5-phosphate 3-epimerase, EC 5.1.3.1
   D-Ribulose5-phosphate <-> D-Xylulose5-phosphate  (cytosol_0)
   Genes: Lelliottia_amnigena_S22_bc22__testmultiplegenomes.RAST.CDS.2770

7. ATP D ribose 5 phosphate diphosphotransferase, EC 2.7.6.1
   ATP + ribose-5-phosphate <-> AMP + H+ + PRPP  (cytosol_0)
   Genes: Lelliottia_amnigena_S22_bc22__testmultiplegenomes.RAST.CDS.4488

8. D-Ribose 1,5-phosphomutase, EC 5.4.2.2, 5.4.2.7
   ribose-5-phosphate -> Ribose 1-phosphate  (cytosol_0)
   Genes: Lelliottia_amnigena_S22_bc22__testmultiplegenomes.RAST.CDS.1718

9. 2 deoxy D ribose 5 phosphate acetaldehyde lyase D glyceraldehyde 3 phosphate forming, EC 4.1.2.4
   deoxyribose-5-phosphate <-> Acetaldehyde + Glyceraldehyde3-phosphate  (cytosol_0)
   Genes: Lelliottia_amnigena_S22_bc22__testmultiplegenomes.RAST.CDS.1720

10. 6-Phospho-D-glucono-1,5-lactone lactonohydrolase, EC 3.1.1.31
   H2O + 6-phospho-D-glucono-1-5-lactone -> H+ + 6-Phospho-D-gluconate  (cytosol_0)
   Genes: Lelliottia_amnigena_S22_bc22__testmultiplegenomes.RAST.CDS.1004

11. 6 Phospho D gluconate hydro lyase2 dehydro 3 deoxy 6 phospho D gluconate forming, EC 4.2.1.12
   6-Phospho-D-gluconate -> H2O + 2-Keto-3-deoxy-6-phosphogluconate  (cytosol_0)
   Genes: Lelliottia_amnigena_S22_bc22__testmultiplegenomes.RAST.CDS.4396

12. 6-Phospho-D-gluconate:NADP+ 2-oxidoreductase (decarboxylating), EC 1.1.1.351, 1.1.1.44
   NADP + 6-Phospho-D-gluconate -> NADPH + CO2 + D-Ribulose5-phosphate  (cytosol_0)
   Genes: Lelliottia_amnigena_S22_bc22__testmultiplegenomes.RAST.CDS.4108 or Lelliottia_amnigena_S22_bc22__testmultiplegenomes.RAST.CDS.4108

13. 6-phospho-D-gluconate:NADP+ 2-oxidoreductase, EC 1.1.1.43
   NADP + 6-Phospho-D-gluconate <-> NADPH + 6-Phospho-2-dehydro-D-gluconate  (cytosol_0)
   Genes: Lelliottia_amnigena_S22_bc22__testmultiplegenomes.RAST.CDS.2151

14. 6-Phospho-D-gluconate hydro-lyase(2-dehydro-3-deoxy-6-phospho-D-gluconate-forming), EC 4.2.1.12
   6-Phospho-D-gluconate -> H2O + 2-Dehydro-3-deoxy-D-galactonate 6-phosphate  (cytosol_0)
   Genes: Lelliottia_amnigena_S22_bc22__testmultiplegenomes.RAST.CDS.4396

15. ATP:D-Gluconate 6-phosphotransferase, EC 2.7.1.12
   ATP + GLCN -> ADP + H+ + 6-Phospho-D-gluconate  (cytosol_0)
   Genes: Lelliottia_amnigena_S22_bc22__testmultiplegenomes.RAST.CDS.2715

16. ATP:D-ribose 5-phosphotransferase, EC 2.7.1.15
   ATP + D-Ribose -> ADP + H+ + ribose-5-phosphate  (cytosol_0)
   Genes: Lelliottia_amnigena_S22_bc22__testmultiplegenomes.RAST.CDS.2405

17. ATP R glycerate 2 phosphotransferase, EC 2.7.1.-, 2.7.1.165, 2.7.1.31
   ATP + Glycerate -> ADP + H+ + 2-Phospho-D-glycerate  (cytosol_0)
   Genes: Lelliottia_amnigena_S22_bc22__testmultiplegenomes.RAST.CDS.3030

18. ATP:ribose-1,5-bisphosphate phosphotransferase, EC 2.7.4.23
   ATP + Ribose 1,5-bisphosphate -> ADP + H+ + PRPP  (cytosol_0)
   Genes: Lelliottia_amnigena_S22_bc22__testmultiplegenomes.RAST.CDS.2011

19. 2-Deoxy-D-ribose 1-phosphate 1,5-phosphomutase, EC 5.4.2.7
   deoxyribose-1-phosphate <-> deoxyribose-5-phosphate  (cytosol_0)
   Genes: Lelliottia_amnigena_S22_bc22__testmultiplegenomes.RAST.CDS.1718

20. Deoxyribokinase, EC 2.7.1.15
   ADP + H+ + deoxyribose-5-phosphate <-> ATP + Thyminose  (cytosol_0)
   Genes: Lelliottia_amnigena_S22_bc22__testmultiplegenomes.RAST.CDS.2405

Subsystem: Pentose phosphate pathway